# Polyketide sugar unit biosynthesis - Parachlamydia acanthamoebae
KEGG pathway puv00523
Organism: Parachlamydia acanthamoebae (Prokaryotes > Bacteria > Chlamydiota > Parachlamydia)
Genes are placed on KEGG's reference pathway by orthology. The organism may not use every step.
Class: Metabolism > Metabolism of terpenoids and polyketides

## dTDP-L-Rha biosynthesis, Glc-1P => dTDP-L-Rha (module M00793, partly present)
Step 1: D-Glucose 1-phosphate => dTDP-glucose. dTTP + D-Glucose 1-phosphate <=> Diphosphate + dTDP-glucose (R02328, EC 2.7.7.24). Catalysed by glucose-1-phosphate thymidylyltransferase: rmlA (PUV_04650).
Step 2: dTDP-glucose => dTDP-4-oxo-6-deoxy-D-glucose. dTDP-glucose <=> dTDP-4-oxo-6-deoxy-D-glucose + H2O (R06513, EC 4.2.1.46). Catalysed by dTDP-glucose 4,6-dehydratase: rfbB (PUV_04640).
Step 3: dTDP-4-oxo-6-deoxy-D-glucose <=> dTDP-4-dehydro-beta-L-rhamnose (R06514, EC 5.1.3.13). Catalysed by dTDP-4-dehydrorhamnose 3,5-epimerase: rmlC (PUV_04660), PUV_26310.
Step 4: dTDP-4-dehydro-beta-L-rhamnose => dTDP-L-rhamnose. Reaction R02777. No gene is listed for this step.

## Compounds on the reference map, across all species
D-Glucose 1-phosphate; dTDP-4-dehydro-beta-L-rhamnose; dTDP-glucose; dTDP-6-deoxy-beta-L-talose; dTDP-L-rhamnose; dTDP-4-amino-4,6-dideoxy-D-glucose; dTDP-D-glucuronate; dTDP-3,4-dioxo-2,6-dideoxy-D-glucose; dTDP-D-fucose; dTDP-4-dimethylamino-4,6-dideoxy-5-C-methyl-D-allose; dTDP-4-oxo-5-C-methyl-L-rhamnose; dTDP-4-amino-4,6-dideoxy-5-C-methyl-D-allose; dTDP-4-oxo-6-deoxy-D-glucose; dTDP-3-oxo-6-deoxy-D-glucose; dTDP-3-oxo-4,6-dideoxy-D-glucose; dTDP-3-amino-3,4,6-trideoxy-D-glucose; dTDP-D-desosamine; dTDP-6-deoxy-D-allose; dTDP-3-methyl-4-oxo-2,6-dideoxy-L-allose; dTDP-L-mycarose; Maltol; dTDP-L-megosamine; dTDP-L-olivose; dTDP-L-oleandrose; dTDP-4-oxo-2,6-dideoxy-D-glucose; dTDP-3-amino-3,6-dideoxy-D-glucose; dTDP-4-oxo-6-deoxy-D-allose; dTDP-4-oxo-2,6-dideoxy-L-mannose; dTDP-4-oxo-2,6-dideoxy-D-allose; dTDP-D-mycaminose; dTDP-3-amino-2,3,6-trideoxy-4-keto-D-glucose; dTDP-5-dimethyl-L-lyxose; dTDP-3-oxo-2,6-dideoxy-D-glucose; dTDP-2,6-dideoxy-D-kanosamine; dTDP-D-angolosamine; dTDP-4-oxo-2,3,6-trideoxy-D-glucose; dTDP-4-amino-2,3,4,6-tetradeoxy-D-glucose; dTDP-D-forosamine; dTDP-3-methyl-4-oxo-2,6-dideoxy-D-glucose; dTDP-3-amino-3,6-dideoxy-alpha-D-galactopyranose; dTDP-3-dimethylamino-3,6-dideoxy-alpha-D-galactopyranose; dTDP-3-dehydro-6-deoxy-alpha-D-galactopyranose; dTDP-3-acetamido-3,6-dideoxy-alpha-D-galactopyranose; dTDP-alpha-D-fucofuranose; dTDP-3-O-methyl-4-oxo-2,6-dideoxy-L-mannose; dTDP-3-N,N-dimethylamino-2,3,6-trideoxy-4-keto-D-glucose; dTDP-3-N,N-dimethylamino-4-oxo-2,3,6-trideoxy-L-allose; dTDP-4-hydroxyamino-4,6-dideoxy-alpha-D-glucose; dTDP-4-deoxy-4-thio-alpha-D-digitoxose; dTDP-3-O-methyl-beta-L-rhamnose; dTDP-4-oxo-alpha-D-xylose; dTDP-4-oxo-2-deoxy-alpha-D-pentos-2-ene; dTDP-4-oxo-2-deoxy-beta-L-xylose; dTDP-4-amino-2,4-dideoxy-beta-L-xylose; dTDP-4-methylamino-2,4-dideoxy-beta-L-xylose; dTDP-4-ethylamino-3-O-methyl-2,4-dideoxy-L-threo-pentopyranose; dTDP-3-methyl-4-oxo-alpha-D-ribopyranose; dTDP-madurosamine

## Related pathways
Amino sugar and nucleotide sugar metabolism; Streptomycin biosynthesis
